One subsystem of Gut microbiome atlas model msp_0254, a genome-scale metabolic model of unclassified Lachnoclostridium (metagenomic species pangenome msp_0254): 165 reactions.
The model file names no subsystems; reactions are grouped by the subsystem or pathway that their identifiers have in BiGG, VMH, KEGG or MetaCyc, so a group may be only a fragment of its pathway.

reaction | equation | compartment | EC | gene rule | PMID
cytochrome-c oxidase (2 protons translocated) | 0.5 O2 [cytosol] + 4 H+ [cytosol] + 2 Cytochrome c2+ [cytosol] -> H2O [cytosol] + 2 Cytochrome c3+ [cytosol] + 2 H+ [extracellularC] | several | 1.9.3.1 | - | -
t_Cl | Cl- [boundary] <-> Cl- [cytosol] | several | - | - | -
t_Sulfate | Sulfate [boundary] <-> Sulfate [cytosol] | several | - | - | -
t_Cu2+ | Cu2+ [boundary] <-> Cu2+ [cytosol] | several | - | - | -
t_Mg | Mg [boundary] <-> Mg [cytosol] | several | - | - | -
t_Ca2+ | Ca2+ [boundary] <-> Ca2+ [cytosol] | several | - | - | -
t_NH3 | NH3 [boundary] <-> NH3 [cytosol] | several | - | - | -
t_H2O | H2O [boundary] <-> H2O [cytosol] | several | - | - | -
t_Biomass | Biomass [boundary] <-> Biomass [cytosol] | several | - | - | -
t_Butyrate | Butyrate [boundary] <-> Butyrate [cytosol] | several | - | - | -
t_D-Lactate | D-Lactate [boundary] <-> D-Lactate [cytosol] | several | - | - | -
t_Ethanol | Ethanol [boundary] <-> Ethanol [cytosol] | several | - | - | -
t_Formate | Formate [boundary] <-> Formate [cytosol] | several | - | - | -
t_H2 | H2 [boundary] <-> H2 [cytosol] | several | - | - | -
t_L-Lactate | L-Lactate [boundary] <-> L-Lactate [cytosol] | several | - | - | -
t_Nitrite | Nitrite [boundary] <-> Nitrite [cytosol] | several | - | - | -
t_Phosphate | Phosphate [boundary] <-> Phosphate [cytosol] | several | - | - | -
t_Propionate | Propionate [boundary] <-> Propionate [cytosol] | several | - | - | -
t_O2 | O2 [boundary] <-> O2 [cytosol] | several | - | - | -
t_D-Glucose | D-Glucose [boundary] <-> D-Glucose [cytosol] | several | - | - | -
t_CO2 | CO2 [boundary] <-> CO2 [cytosol] | several | - | - | -
t_Acetate | Acetate [boundary] <-> Acetate [cytosol] | several | - | - | -
t_Succinate | Succinate [boundary] <-> Succinate [cytosol] | several | - | - | -
t_H2S | H2S [boundary] <-> H2S [cytosol] | several | - | - | -
t_Fe2 | Fe2+ [boundary] <-> Fe2+ [cytosol] | several | - | - | -
t_fe3 | fe3 [boundary] <-> fe3 [cytosol] | several | - | - | -
t_Acetaldehyde | Acetaldehyde [boundary] <-> Acetaldehyde [cytosol] | several | - | - | -
t_Adenosine | Adenosine [boundary] <-> Adenosine [cytosol] | several | - | - | -
t_Allantoin | Allantoin [boundary] <-> Allantoin [cytosol] | several | - | - | -
t_AMP | AMP [boundary] <-> AMP [cytosol] | several | - | - | -
t_Amylotriose | Amylotriose [boundary] <-> Amylotriose [cytosol] | several | - | - | -
t_BIOT | BIOT [boundary] <-> BIOT [cytosol] | several | - | - | -
t_Choline | Choline [boundary] <-> Choline [cytosol] | several | - | - | -
t_Cytidine | Cytidine [boundary] <-> Cytidine [cytosol] | several | - | - | -
t_Cytosine | Cytosine [boundary] <-> Cytosine [cytosol] | several | - | - | -
t_DAlanine | D-Alanine [boundary] <-> D-Alanine [cytosol] | several | - | - | -
t_Deoxyadenosine | Deoxyadenosine [boundary] <-> Deoxyadenosine [cytosol] | several | - | - | -
t_Deoxycytidine | Deoxycytidine [boundary] <-> Deoxycytidine [cytosol] | several | - | - | -
t_Deoxyguanosine | Deoxyguanosine [boundary] <-> Deoxyguanosine [cytosol] | several | - | - | -
t_Deoxyinosine | Deoxyinosine [boundary] <-> Deoxyinosine [cytosol] | several | - | - | -
t_Deoxyuridine | Deoxyuridine [boundary] <-> Deoxyuridine [cytosol] | several | - | - | -
t_DRibose | D-Ribose [boundary] <-> D-Ribose [cytosol] | several | - | - | -
t_GLUM | GLUM [boundary] <-> GLUM [cytosol] | several | - | - | -
t_Glycerol | Glycerol [boundary] <-> Glycerol [cytosol] | several | - | - | -
t_GSH | GSH [boundary] <-> GSH [cytosol] | several | - | - | -
t_Guanine | Guanine [boundary] <-> Guanine [cytosol] | several | - | - | -
t_H2S2O3 | H2S2O3 [boundary] <-> H2S2O3 [cytosol] | several | - | - | -
t_Heme | Heme [boundary] <-> Heme [cytosol] | several | - | - | -
t_Homocysteine | Homocysteine [boundary] <-> Homocysteine [cytosol] | several | - | - | -
t_HYXN | HYXN [boundary] <-> HYXN [cytosol] | several | - | - | -
t_Inosine | Inosine [boundary] <-> Inosine [cytosol] | several | - | - | -
t_LACT | LACT [boundary] <-> LACT [cytosol] | several | - | - | -
t_LAlanine | L-Alanine [boundary] <-> L-Alanine [cytosol] | several | - | - | -
t_LArabinose | L-Arabinose [boundary] <-> L-Arabinose [cytosol] | several | - | - | -
t_LArginine | L-Arginine [boundary] <-> L-Arginine [cytosol] | several | - | - | -
t_LAsparagine | L-Asparagine [boundary] <-> L-Asparagine [cytosol] | several | - | - | -
t_LAspartate | L-Aspartate [boundary] <-> L-Aspartate [cytosol] | several | - | - | -
t_LCysteine | L-Cysteine [boundary] <-> L-Cysteine [cytosol] | several | - | - | -
t_LGlutamate | L-Glutamate [boundary] <-> L-Glutamate [cytosol] | several | - | - | -
t_LGlutamine | L-Glutamine [boundary] <-> L-Glutamine [cytosol] | several | - | - | -
t_LHistidine | L-Histidine [boundary] <-> L-Histidine [cytosol] | several | - | - | -
t_LInositol | L-Inositol [boundary] <-> L-Inositol [cytosol] | several | - | - | -
t_LIsoleucine | L-Isoleucine [boundary] <-> L-Isoleucine [cytosol] | several | - | - | -
t_LLeucine | L-Leucine [boundary] <-> L-Leucine [cytosol] | several | - | - | -
t_LLysine | L-Lysine [boundary] <-> L-Lysine [cytosol] | several | - | - | -
t_LMethionine | L-Methionine [boundary] <-> L-Methionine [cytosol] | several | - | - | -
t_LPhenylalanine | L-Phenylalanine [boundary] <-> L-Phenylalanine [cytosol] | several | - | - | -
t_LThreonine | L-Threonine [boundary] <-> L-Threonine [cytosol] | several | - | - | -
t_LTryptophan | L-Tryptophan [boundary] <-> L-Tryptophan [cytosol] | several | - | - | -
t_LTyrosine | L-Tyrosine [boundary] <-> L-Tyrosine [cytosol] | several | - | - | -
t_LValine | L-Valine [boundary] <-> L-Valine [cytosol] | several | - | - | -
t_Maltose | Maltose [boundary] <-> Maltose [cytosol] | several | - | - | -
t_Niacin | Niacin [boundary] <-> Niacin [cytosol] | several | - | - | -
t_Ornithine | Ornithine [boundary] <-> Ornithine [cytosol] | several | - | - | -
t_PPi | PPi [boundary] <-> PPi [cytosol] | several | - | - | -
t_Pyridoxol | Pyridoxol [boundary] <-> Pyridoxol [cytosol] | several | - | - | -
t_XAN | XAN [boundary] <-> XAN [cytosol] | several | - | - | -
t_1,3Propanediol | 1,3-Propanediol [boundary] <-> 1,3-Propanediol [cytosol] | several | - | - | -
t_5Deoxyadenosine | 5'-Deoxyadenosine [boundary] <-> 5'-Deoxyadenosine [cytosol] | several | - | - | -
t_Acetoacetate | Acetoacetate [boundary] <-> Acetoacetate [cytosol] | several | - | - | -
t_Calomide | Calomide [boundary] <-> Calomide [cytosol] | several | - | - | -
t_Cbl | Cbl [boundary] <-> Cbl [cytosol] | several | - | - | -
t_Citrate | Citrate [boundary] <-> Citrate [cytosol] | several | - | - | -
t_CysGly | Cys-Gly [boundary] <-> Cys-Gly [cytosol] | several | - | - | -
t_Dulcose | Dulcose [boundary] <-> Dulcose [cytosol] | several | - | - | -
t_Glycine | Glycine [boundary] <-> Glycine [cytosol] | several | - | - | -
t_Glycolaldehyde | Glycolaldehyde [boundary] <-> Glycolaldehyde [cytosol] | several | - | - | -
t_LProline | L-Proline [boundary] <-> L-Proline [cytosol] | several | - | - | -
t_Maltohexaose | Maltohexaose [boundary] <-> Maltohexaose [cytosol] | several | - | - | -
t_Methanol | Methanol [boundary] <-> Methanol [cytosol] | several | - | - | -
t_NAcetylDglucosamine | N-Acetyl-D-glucosamine [boundary] <-> N-Acetyl-D-glucosamine [cytosol] | several | - | - | -
t_PM | PM [boundary] <-> PM [cytosol] | several | - | - | -
t_Putrescine | Putrescine [boundary] <-> Putrescine [cytosol] | several | - | - | -
t_Pyridoxal | Pyridoxal [boundary] <-> Pyridoxal [cytosol] | several | - | - | -
t_Riboflavin | Riboflavin [boundary] <-> Riboflavin [cytosol] | several | - | - | -
t_Salicin | Salicin [boundary] <-> Salicin [cytosol] | several | - | - | -
t_Sorbitol | Sorbitol [boundary] <-> Sorbitol [cytosol] | several | - | - | -
t_Spermidine | Spermidine [boundary] <-> Spermidine [cytosol] | several | - | - | -
t_Sucrose | Sucrose [boundary] <-> Sucrose [cytosol] | several | - | - | -
t_Taurine | Taurine [boundary] <-> Taurine [cytosol] | several | - | - | -
t_Thiamin | Thiamin [boundary] <-> Thiamin [cytosol] | several | - | - | -
t_Thyminose | Thyminose [boundary] <-> Thyminose [cytosol] | several | - | - | -
t_TRHL | TRHL [boundary] <-> TRHL [cytosol] | several | - | - | -
t_Tryptamine | Tryptamine [boundary] <-> Tryptamine [cytosol] | several | - | - | -
t_Tyramine | Tyramine [boundary] <-> Tyramine [cytosol] | several | - | - | -
t_Uracil | Uracil [boundary] <-> Uracil [cytosol] | several | - | - | -
t_Uridine | Uridine [boundary] <-> Uridine [cytosol] | several | - | - | -
t_Ursin | Ursin [boundary] <-> Ursin [cytosol] | several | - | - | -
t_Mn2+ | Mn2+ [boundary] <-> Mn2+ [cytosol] | several | - | - | -
t_Formaldehyde | Formaldehyde [boundary] <-> Formaldehyde [cytosol] | several | - | - | -
t_Fumarate | Fumarate [boundary] <-> Fumarate [cytosol] | several | - | - | -
t_Oxidized glutathione | Oxidized glutathione [boundary] <-> Oxidized glutathione [cytosol] | several | - | - | -
t_Adenine | Adenine [boundary] <-> Adenine [cytosol] | several | - | - | -
t_Nicotinamide | Nicotinamide [boundary] <-> Nicotinamide [cytosol] | several | - | - | -
t_Co2+ | Co2+ [boundary] <-> Co2+ [cytosol] | several | - | - | -
t_D-Glutamate | D-Glutamate [boundary] <-> D-Glutamate [cytosol] | several | - | - | -
t_Nitrate | Nitrate [boundary] <-> Nitrate [cytosol] | several | - | - | -
t_Chorismate | Chorismate [boundary] <-> Chorismate [cytosol] | several | - | - | -
t_Folate | Folate [boundary] <-> Folate [cytosol] | several | - | - | -
t_N-Acetyl-D-mannosamine | N-Acetyl-D-mannosamine [boundary] <-> N-Acetyl-D-mannosamine [cytosol] | several | - | - | -
t_Siroheme | Siroheme [boundary] <-> Siroheme [cytosol] | several | - | - | -
t_Menaquinone 7 | Menaquinone 7 [boundary] <-> Menaquinone 7 [cytosol] | several | - | - | -
NADH dehydrogenase (menaquinone-7 & 4 protons) | NADH [cytosol] + 5 H+ [cytosol] + Menaquinone 7 [cytosol] -> NAD [cytosol] + mql7 [cytosol] + 4 H+ [extracellularC] | several | 1.6.5.3 | - | -
NADH dehydrogenase (Menaquinone 7 & 2 protons) | NADH [cytosol] + 3 H+ [cytosol] + Menaquinone 7 [cytosol] -> NAD [cytosol] + mql7 [cytosol] + 2 H+ [extracellularC] | several | - | - | -
t_2-Demethylmenaquinone 8 | 2-Demethylmenaquinone 8 [boundary] <-> 2-Demethylmenaquinone 8 [cytosol] | several | - | - | -
NADH dehydrogenase (demethylmenaquinone-8 & 3 protons) (periplasm) | NADH [cytosol] + 2-Demethylmenaquinone 8 [cytosol] + H+ [extracellularC] -> NAD [cytosol] + 2-Demethylmenaquinol 8 [cytosol] | several | 1.6.5.3 | - | -
NADH dehydrogenase (demethylmenaquinone-8 & 2.8 protons) | NADH [cytosol] + 3.8 H+ [cytosol] + 2-Demethylmenaquinone 8 [cytosol] -> NAD [cytosol] + 2-Demethylmenaquinol 8 [cytosol] + 2.8 H+ [extracellularC] | several | 1.6.5.3 | - | -
t_Menaquinone 8 | Menaquinone 8 [boundary] <-> Menaquinone 8 [cytosol] | several | - | - | -
NADH dehydrogenase (menaquinone-8 & 3 protons) (periplasm) | NADH [cytosol] + 4 H+ [cytosol] + Menaquinone 8 [cytosol] -> NAD [cytosol] + Menaquinol 8 [cytosol] + 3 H+ [extracellularC] | several | 1.6.5.3 | - | -
NADH dehydrogenase (menaquinone-8 & 2 protons) | NADH [cytosol] + 3 H+ [cytosol] + Menaquinone 8 [cytosol] -> NAD [cytosol] + Menaquinol 8 [cytosol] + 2 H+ [extracellularC] | several | 1.6.5.3 | - | -
t_Ubiquinone-8 | Ubiquinone-8 [boundary] <-> Ubiquinone-8 [cytosol] | several | - | - | -
t_2-Oxobutyrate | 2-Oxobutyrate [boundary] <-> 2-Oxobutyrate [cytosol] | several | - | - | -
t_3MOP | 3MOP [boundary] <-> 3MOP [cytosol] | several | - | - | -
t_Neu5Ac | Neu5Ac [boundary] <-> Neu5Ac [cytosol] | several | - | - | -
t_Glycerol-3-phosphate | Glycerol-3-phosphate [boundary] <-> Glycerol-3-phosphate [cytosol] | several | - | - | -
t_H+ | H+ [boundary] <-> H+ [cytosol] | several | - | - | -
t_indol | indol [boundary] <-> indol [cytosol] | several | - | - | -
t_Nicotinamide ribonucleotide | Nicotinamide ribonucleotide [boundary] <-> Nicotinamide ribonucleotide [cytosol] | several | - | - | -
t_PAN | PAN [boundary] <-> PAN [cytosol] | several | - | - | -
t_Pyridoxal phosphate | Pyridoxal phosphate [boundary] <-> Pyridoxal phosphate [cytosol] | several | - | - | -
t_Zn2+ | Zn2+ [boundary] <-> Zn2+ [cytosol] | several | - | - | -
t_1,2-Diacyl-sn-glycerol dioctadecanoyl | 1,2-Diacyl-sn-glycerol dioctadecanoyl [boundary] <-> 1,2-Diacyl-sn-glycerol dioctadecanoyl [cytosol] | several | - | - | -
t_meso-2,6-Diaminopimelate | meso-2,6-Diaminopimelate [boundary] <-> meso-2,6-Diaminopimelate [cytosol] | several | - | - | -
t_L-Serine | L-Serine [boundary] <-> L-Serine [cytosol] | several | - | - | -
t_D-Fructose | D-Fructose [boundary] <-> D-Fructose [cytosol] | several | - | - | -
t_D-Mannose | D-Mannose [boundary] <-> D-Mannose [cytosol] | several | - | - | -
t_D-Mannitol | D-Mannitol [boundary] <-> D-Mannitol [cytosol] | several | - | - | -
t_L-Rhamnose | L-Rhamnose [boundary] <-> L-Rhamnose [cytosol] | several | - | - | -
t_beta D-Galactose | beta D-Galactose [boundary] <-> beta D-Galactose [cytosol] | several | - | - | -
t_L-Fucose | L-Fucose [boundary] <-> L-Fucose [cytosol] | several | - | - | -
t_Arabinan | Arabinan [boundary] <-> Arabinan [cytosol] | several | - | - | -
t_Starch | Starch [boundary] <-> Starch [cytosol] | several | - | - | -
t_octanoate | octanoate [boundary] <-> octanoate [cytosol] | several | - | - | -
t_Melibiose | Melibiose [boundary] <-> Melibiose [cytosol] | several | - | - | -
t_Amylose | Amylose [boundary] <-> Amylose [cytosol] | several | - | - | -
t_Raffinose_Melitose | Melitose [boundary] <-> Melitose [cytosol] | several | - | - | -
t_Isovaleric_acid | Isovaleric acid [boundary] <-> Isovaleric acid [cytosol] | several | - | - | -
t_H2O2 | H2O2 [boundary] <-> H2O2 [cytosol] | several | - | - | -
t_Nitric_oxide | NO [boundary] <-> NO [cytosol] | several | - | - | -
NADH dehydrogenase (ubiquinone-8 & 3 protons) (periplasm) | NADH [cytosol] + 4 H+ [cytosol] + Ubiquinone-8 [cytosol] -> NAD [cytosol] + Ubiquinol-8 [cytosol] + 3 H+ [extracellularC] | several | 1.6.5.3 | - | -
NADH:ubiquinone oxidoreductase | QH2 [cytosol] -> Q [cytosol] + 2 H+ [extracellularC] | several | 1.6.5.3, 1.6.99.3 | - | -
NADH dehydrogenase (ubiquinone-8 & 4 protons) | NADH [cytosol] + 5 H+ [cytosol] + Ubiquinone-8 [cytosol] -> NAD [cytosol] + Ubiquinol-8 [cytosol] + 4 H+ [extracellularC] | several | 1.6.5.3 | - | -
NADH dehydrogenase (methylmenaquinone-7 & 4 protons) | NADH [cytosol] + 5 H+ [cytosol] + methylmenaquinone 7 [cytosol] -> NAD [cytosol] + methymenaquinol 7 [cytosol] + 4 H+ [extracellularC] | several | 1.6.5.3 | - | -
NADH dehydrogenase (ubiquinone-8 & 3.5 protons) | NADH [cytosol] + 4.5 H+ [cytosol] + Ubiquinone-8 [cytosol] -> NAD [cytosol] + Ubiquinol-8 [cytosol] + 3.5 H+ [extracellularC] | several | 1.6.5.3 | - | -
t_Sulfite | Sulfite [boundary] <-> Sulfite [cytosol] | several | - | - | -

Subsystem: Transport